Organism: Lactuca sativa
Source: MapMan bin assignment (PLAZA 5.0)

Genes assigned to this bin (1):
- Lsat_1_v5_gn_4_142580

MapMan bin: RNA processing > organelle machinery > ribonuclease activities > endoribonuclease (RNase E)
Identifier: 16.11.1.3
Parent bin: RNA processing > organelle machinery > ribonuclease activities
